Organism: Cucumis sativus
Source: MapMan bin assignment (MapMan store resource 536)

Genes assigned to this bin (1):
- csav3_4g005100

MapMan bin: Chromatin organisation > DNA methylation > RNA-independent DNA methylation > chromatin remodeling factor (DDM1)
Identifier: 12.5.2.1
Parent bin: Chromatin organisation > DNA methylation > RNA-independent DNA methylation
